α-amyrin biosynthesis

Organism: Boechera stricta
Source: BstrictaCyc enzyme list, placed on PMN pathways by enzyme name (computationally predicted pathway/genome database)

Reaction steps:
1. (3S)-2,3-epoxy-2,3-dihydrosqualene => α-amyrin (EC 5.4.99.40; RXN-8434)
   enzyme: alpha-amyrin synthase, encoded by Bostr.26959s0275, Bostr.20129s0332, Bostr.20129s0333

Genes (3): Bostr.26959s0275, Bostr.20129s0332, Bostr.20129s0333

Identifier: PWY-5377
Pathway class: Triterpenoid Biosynthesis
Evidence in the reference record: experimental
References: PMID 11247608

Summary (from the reference record of this pathway):
Thousands of nonsteroidal triterpenes have been identified, though functions for specific compounds remain to be determined. The triterpene α-amyrin is synthesized from oxidosqualene by a multifunctional 2,3-oxidosqualene-triterpene cyclase, β-amyrin synthase. This enzyme catalyzes the cyclization, rearrangement and deprotonation of oxidosqualene to simultaneously form the triterpene compounds α-amyrin, β-amyrin, and lupeol[PMID 11247608].
